A KEGG organism pathway
Organism: Caloramator sp. E03 (Prokaryotes > Bacteria > Clostridia > Caloramator)
Projected from a reference pathway through KEGG orthologs, so not all of it need apply to this organism.

Genes
* recJ (FDN13_03215): single-stranded-DNA-specific exonuclease RecJ [K07462; EC 3.1.-.-]
* FDN13_07810: single-stranded DNA-binding protein [K03111]
* recF (FDN13_07665): DNA replication/repair protein RecF [K03629]
* recO (FDN13_01070): DNA repair protein RecO [K03584]
* recR (FDN13_07055): recombination protein RecR [K06187]
* recA (FDN13_00495): recombinase RecA [K03553]
* polA (FDN13_01670): DNA polymerase I [K02335; EC 2.7.7.7]
* ruvA (FDN13_03265): Holliday junction branch migration protein RuvA [K03550]
* recG (FDN13_00130): ATP-dependent DNA helicase RecG [K03655; EC 5.6.2.4]
* FDN13_13275: hypothetical protein [K03655; EC 5.6.2.4]
* FDN13_09545: ATP-dependent RecD-like DNA helicase [K03581; EC 3.1.11.5]
* FDN13_12610: DNA polymerase III subunit alpha [K02337; EC 2.7.7.7]
* FDN13_00395: PolC-type DNA polymerase III [K03763; EC 2.7.7.7]
* FDN13_07675: DNA polymerase III subunit beta [K02338; EC 2.7.7.7]
* dnaX (FDN13_07065): DNA polymerase III subunit gamma/tau [K02343; EC 2.7.7.7]
* holA (FDN13_01190): DNA polymerase III subunit delta [K02340; EC 2.7.7.7]
* FDN13_06960: AAA family ATPase [K02341; EC 2.7.7.7]
* priA (FDN13_00060): primosomal protein N' [K04066; EC 5.6.2.4]

This pathway is Homologous recombination - Caloramator sp. E03.
KEGG pathway cale03440
Class: Genetic Information Processing > Replication and repair

Homologous recombination (HR) is essential for the accurate repair of DNA double-strand breaks (DSBs), potentially lethal lesions. HR takes place in the late S-G2 phase of the cell cycle and involves the generation of a single-stranded region of DNA, followed by strand invasion, formation of a Holliday junction, DNA synthesis using the intact strand as a template, branch migration and resolution. It is investigated that RecA/Rad51 family proteins play a central role. The breast cancer susceptibility protein Brca2 and the RecQ helicase BLM (Bloom syndrome mutated) are tumor suppressors that maintain genome integrity, at least in part, through HR.
